A KEGG organism pathway
Organism: Dendrobates tinctorius (dyeing poison frog) (Eukaryotes > Animals > Amphibians > Anura)
Derived from the reference map by orthology, which does not show that the pathway is active here.

## Genes
141054018: tumor necrosis factor receptor superfamily member 16 [K02583]
NGFR (141086617): tumor necrosis factor receptor superfamily member 16 [K02583]
NCAM2 (141097375): neural cell adhesion molecule [K06491]
NCAM1 (141097841): neural cell adhesion molecule [K06491]
NECTIN4 (141055629): poliovirus receptor-related 4 [K06593]

Name of this pathway: Virion - Ebolavirus, Lyssavirus and Morbillivirus - Dendrobates tinctorius (dyeing poison frog)
KEGG pathway dtc03265
Class: Genetic Information Processing > Information processing in viruses
